Siroheme biosynthesis in Dichomitus squalens

Class: Porphyrin-containing compound metabolism. Proteins placed by automatic annotation (unreviewed entries).

Sub-pathway: sirohydrochlorin from precorrin-2
Step 1 of 1: precorrin-2 dehydrogenase (EC 1.3.1.76). Genes: BD310DRAFT_912851 (A0A4Q9QFW0)
  precorrin-2 + NAD(+) = sirohydrochlorin + NADH + 2 H(+) [RHEA:15613]
